Selenocysteinyl-tRNA(Sec) biosynthesis in Hydrogenobacter thermophilus TK-6

Class: Aminoacyl-tRNA biosynthesis. Proteins placed by automatic annotation (unreviewed entries).

Sub-pathway: L-seryl-tRNA(Sec) from L-serine and tRNA(Sec)
Step 1 of 1: serine--tRNA ligase (EC 6.1.1.11). Genes: serS (HTH_1594, D3DJP0)
  tRNA(Sec) + L-serine + ATP = L-seryl-tRNA(Sec) + AMP + diphosphate + H(+) [RHEA:42580]
  tRNA(Ser) + L-serine + ATP = L-seryl-tRNA(Ser) + AMP + diphosphate + H(+) [RHEA:12292]

Sub-pathway: selenocysteinyl-tRNA(Sec) from L-seryl-tRNA(Sec) (bacterial route)
Step 1 of 1: L-seryl-tRNA(Sec) selenium transferase (EC 2.9.1.1). Genes: selA (HTH_1288, D3DIT9)
  L-seryl-tRNA(Sec) + selenophosphate + H(+) = L-selenocysteinyl-tRNA(Sec) + phosphate [RHEA:22728]
